RNA polymerase in Fischerella NIES-3754

Genome GCF_001548455.1 (Cyanobacteriota); 7 of 16 orthologous groups present.

- RpoA, DNA-directed RNA polymerase, alpha subunit/40 kD subunit (COG0202): FIS3754_RS04825 (WP_016868072.1, 315 aa)
- RpoB, DNA-directed RNA polymerase, beta subunit/140 kD subunit (COG0085): FIS3754_RS16810 (WP_026086561.1, 1107 aa)
- RpoC, DNA-directed RNA polymerase, beta' subunit/160 kD subunit (COG0086): FIS3754_RS16815 (WP_062248233.1, 625 aa), FIS3754_RS16820 (WP_062250705.1, 1349 aa)
- RpoD, DNA-directed RNA polymerase, sigma subunit (sigma70/sigma32) (COG0568): FIS3754_RS02160 (WP_045873729.1, 327 aa), FIS3754_RS02190 (WP_045873735.1, 332 aa), FIS3754_RS05630 (WP_062244865.1, 416 aa), FIS3754_RS09345 (WP_062246244.1, 389 aa), FIS3754_RS12715 (WP_062250597.1, 327 aa), FIS3754_RS14960 (WP_009457267.1, 393 aa), FIS3754_RS18150 (WP_062250738.1, 318 aa), FIS3754_RS26025 (WP_231936316.1, 306 aa)
- RpoE, DNA-directed RNA polymerase specialized sigma subunit, sigma24 family (COG1595): FIS3754_RS07840 (WP_062245787.1, 340 aa), FIS3754_RS08585 (WP_231936446.1, 185 aa), FIS3754_RS15680 (WP_016871501.1, 218 aa)
- RpoZ, DNA-directed RNA polymerase, subunit K/omega (COG1758): FIS3754_RS02875 (WP_009456735.1, 78 aa)
- FliA, DNA-directed RNA polymerase specialized sigma subunit (COG1191): FIS3754_RS10660 (WP_062246649.1, 260 aa), FIS3754_RS17070 (WP_062248305.1, 258 aa)
Not found in this genome: RpoE (COG3343), RpoEps (COG5503), RpoF (COG1460), RpoN (COG1508), RPB5 (COG2012), RPB7 (COG1095), RPB9 (COG1594), RPB11 (COG1761), RPC10 (COG1996)
